Lyases: carbon-carbon lyases (EC 4.1) in the metabolic network seed_Seed227377_1 of Coxiella burnetii (strain RSA 493 / Nine Mile phase I)

- L-ornithine carboxy-lyase (putrescine-forming) (rxn00470): H(+) + L-ornithine => putrescine + CO2 [cytoplasm]. Genes: peg.694. EC 4.1.1.17
- L-phenylalanine carboxy-lyase (phenylethylamine-forming) (rxn00497): H(+) + L-phenylalanine => CO2 + 2-phenylethylamine [cytoplasm]. Genes: peg.2147. EC 4.1.1.28
- N-[(R)-4'-Phosphopantothenoyl]-L-cysteine carboxy-lyase (rxn02341): H(+) + N-[(R)-4-phosphopantothenoyl]-L-cysteine => CO2 + (R)-4'-phosphopantetheine [cytoplasm]. Genes: peg.847. EC 4.1.1.36
- ATP:oxaloacetate carboxy-lyase (transphosphorylating;phosphoenolpyruvate-forming) (rxn00247): ATP + oxaloacetate => ADP + CO2 + phosphoenolpyruvate [cytoplasm]. Genes: peg.2006. EC 4.1.1.49
- Uroporphyrinogen-III carboxy-lyase (rxn02288): 4 CO2 + coproporphyrinogen III <=> 4 H(+) + uroporphyrinogen III [cytoplasm]. Genes: peg.263. EC 4.1.1.37
- 1-(5-phospho-D-ribosyl)-5-amino-4-imidazolecarboxylate carboxy-lyase (rxn02938): H(+) + 5-amino-1-(5-phospho-D-ribosyl)imidazole-4-carboxylate => 5-amino-1-(5-phospho-beta-D-ribosyl)imidazole + CO2 [cytoplasm]. Genes: peg.1921. EC 4.1.1.21, 5.4.99.18
- 2-Acetolactate carboxy-lyase (rxn02113): (2S)-2-acetolactate + H(+) => ACTN + CO2 [cytoplasm]. Genes: peg.1040. EC 4.1.1.5
- (S)-3-hydroxy-3-methylglutaryl-CoA acetoacetate-lyase (acetyl-CoA-forming) (rxn00991): (3S)-3-hydroxy-3-methylglutaryl-CoA <=> acetyl-CoA + acetoacetate [cytoplasm]. Genes: peg.2067 or peg.496. EC 4.1.3.4
- 1-(2-Carboxyphenylamino)-1-deoxy-D-ribulose-5-phosphate carboxy-lyase(cyclizing) (rxn02507): 1-(2-carboxyphenylamino)-1-deoxy-D-ribulose 5-phosphate + H(+) => CO2 + (1S,2R)-1-C-(indol-3-yl)glycerol 3-phosphate + H2O [cytoplasm]. Genes: peg.1095. EC 4.1.1.48
- (2S,3R)-3-hydroxybutane-1,2,3-tricarboxylate pyruvate-lyase (succinate-forming) (rxn00289): (2S,3R)-3-hydroxybutane-1,2,3-tricarboxylate <=> pyruvate + succinate [cytoplasm]. Genes: peg.737. EC 4.1.3.30, 4.1.3.1
- O-Succinylbenzoyl-CoA 1,4-dihydroxy-2-naphthoate-lyase (rxn02898): 2-succinylbenzoyl-CoA => CoA + 1,4-dihydroxy-2-naphthoate [cytoplasm]. EC 4.1.3.36
- Uroporphyrinogen I carboxy-lyase (rxn03384): coproporphyrinogen I + 4 CO2 <=> 4 H(+) + uroporphyrinogen I [cytoplasm]. Genes: peg.263. EC 4.1.1.37
- Sedoheptulose 1,7-bisphosphate D-glyceraldehyde-3-phosphate-lyase (rxn01334): D-erythrose 4-phosphate + dihydroxyacetone phosphate <=> D-sedoheptulose 1,7-bisphosphate [cytoplasm]. Genes: peg.1702. EC 4.1.2.13
- chorismate pyruvate-lyase (amino-accepting; anthranilate-forming) (rxn00726): chorismate + NH4(+) => anthranilate + H(+) + pyruvate + H2O [cytoplasm]. Genes: peg.1094 and peg.2180. EC 4.1.3.27
- ATP:(R)-5-diphosphomevalonate carboxy-lyase (adding ATP; isopentenyl-diphosphate-forming) (rxn00829): ATP + (R)-5-diphosphomevalonate => ADP + CO2 + isopentenyl diphosphate + phosphate [cytoplasm]. Genes: peg.581. EC 4.1.1.33
- orotidine-5'-phosphate carboxy-lyase (UMP-forming) (rxn00710): orotidine 5'-phosphate + H(+) => UMP + CO2 [cytoplasm]. Genes: peg.507. EC 4.1.1.23
- 3-octaprenyl-4-hydroxybenzoate carboxy-lyase (rxn03393): 4-hydroxy-3-(all-trans-octaprenyl)benzoate + H(+) => 2-all-trans-octaprenylphenol + CO2 [cytoplasm]. EC 4.1.1.98
- L-tyrosine carboxy-lyase (tyramine-forming) (rxn00529): L-tyrosine + H(+) => CO2 + tyramine [cytoplasm]. Genes: peg.2147. EC 4.1.1.25
- L-Tryptophan decarboxy-lyase (rxn00484): L-tryptophan + H(+) => CO2 + tryptamine [cytoplasm]. Genes: peg.2147. EC 4.1.1.28
- D-fructose-1,6-bisphosphate D-glyceraldehyde-3-phosphate-lyase (glycerone-phosphate-forming) (rxn00786): beta-D-fructose 1,6-bisphosphate <=> D-glyceraldehyde 3-phosphate + dihydroxyacetone phosphate [cytoplasm]. Genes: peg.1702. EC 4.1.2.13
- 4-hydroxy-2-oxoglutarate glyoxylate-lyase (pyruvate-forming) (rxn00328): 4-hydroxy-2-oxoglutarate <=> pyruvate + glyoxylate [cytoplasm]. Genes: peg.1214. EC 4.1.3.16, 4.1.3.17, 4.1.3.42
- 2-amino-4-hydroxy-6-(D-erythro-1,2,3-trihydroxypropyl)-7,8-dihydropteridine glycolaldehyde-lyase (rxn02504): Dihydroneopterin <=> 6-hydroxymethyl-7,8-dihydropterin + glycolaldehyde [cytoplasm]. Genes: peg.1887. EC 4.1.2.25
- (1S,2R)-1-C-(indol-3-yl)glycerol 3-phosphate D-glyceraldehyde-3-phosphate-lyase (rxn01682): D-glyceraldehyde 3-phosphate + indole <=> (1S,2R)-1-C-(indol-3-yl)glycerol 3-phosphate [cytoplasm]. Genes: peg.1096 and peg.1097. EC 4.1.2.8, 4.2.1.20
- 2-dehydro-3-deoxy-D-gluconate-6-phosphate D-glyceraldehyde-3-phosphate-lyase (rxn03884): D-glyceraldehyde 3-phosphate + pyruvate <=> 2-dehydro-3-deoxy-6-phospho-D-gluconate [cytoplasm]. Genes: peg.1214. EC 4.1.2.14, 4.1.2.55
- 2-deoxy-D-ribose-5-phosphate acetaldehyde-lyase (D-glyceraldehyde-3-phosphate-forming) (rxn00784): D-glyceraldehyde 3-phosphate + acetaldehyde <=> 2-deoxy-D-ribose 5-phosphate [cytoplasm]. Genes: peg.17. EC 4.1.2.4
- L-lysine carboxy-lyase (cadaverine-forming) (rxn00322): L-lysine + H(+) => CO2 + cadaverine [cytoplasm]. Genes: peg.694. EC 4.1.1.18
- meso-2,6-diaminoheptanedioate carboxy-lyase (L-lysine-forming) (rxn00313): H(+) + meso-2,6-diaminopimelate => L-lysine + CO2 [cytoplasm]. EC 4.1.1.20
- D-ribulose 5-phosphate formate-lyase (L-3,4-dihydroxybutan-2-one 4-phosphate-forming) (rxn05040): D-ribulose 5-phosphate => 1-deoxy-L-glycero-tetrulose 4-phosphate + H(+) + formate [cytoplasm]. Genes: peg.621. EC 4.1.99.12
- D-Fructose 1-phosphate D-glyceraldehyde-3-phosphate-lyase (rxn01870): beta-D-fructose 1-phosphate <=> D-glyceraldehyde + dihydroxyacetone phosphate [cytoplasm]. Genes: peg.1702. EC 4.1.2.13
- L-aspartate 1-carboxy-lyase (beta-alanine-forming) (rxn00346): L-aspartate + H(+) => CO2 + beta-alanine [cytoplasm]. Genes: peg.404. EC 4.1.1.11
- 2-oxo-4-hydroxy-4-carboxy-5-ureidoimidazoline decarboxylase (rxn04456): (S)-2-oxo-4-hydroxy-4-carboxy-5-ureidoimidazoline + H(+) => CO2 + allantoin [cytoplasm]. EC 4.1.1.-
- 4-amino-4-deoxychorismate pyruvate-lyase (rxn03841): 4-amino-4-deoxychorismate => H(+) + pyruvate + 4-aminobenzoate [cytoplasm]. Genes: peg.400. EC 4.1.3.38
- Chorismate pyruvate-lyase (amino-accepting) (rxn00727): chorismate + L-glutamine => anthranilate + H(+) + pyruvate + L-glutamate [cytoplasm]. Genes: peg.1094 and peg.2180. EC 4.1.3.27
- L-arginine carboxy-lyase (agmatine-forming) (rxn00405): H(+) + L-arginine => CO2 + agmatine [cytoplasm]. Genes: peg.694. EC 4.1.1.19
- chorismate pyruvate-lyase (4-hydroxybenzoate-forming) (rxn00966): chorismate => 4-hydroxybenzoate + pyruvate [cytoplasm]. Genes: peg.51. EC 4.1.3.40
